Organism: Mus musculus (translated from human by orthology)

Regulation collected from pathway and interaction resources:
Rab5a (Ras-related protein Rab-5A) activates [this gene product] [BioGRID, HINT, HPRD, IntAct, Lit-BM-17, SPIKE, Wang; PMID 11493665, 14600265, 10491193, 10720461, 11718716, 11870209, 15782196, 16902405, 20534488, 9697774, 15016378, 15328530, 17145710]
Rab5c (Ras-related protein Rab-5C) activates [this gene product] [HINT, HPRD, IntAct, SIGNOR, Wang; PMID 12493736, 25114243, 25266290]
Atr acts on [this gene product] [SPIKE; PMID 18077418]
Mapk14 (Mitogen-activated protein kinase 14) activates [this gene product] [HPRD, HPRD-phos, PhosphoPoint, PhosphoSite, RLIMS-P, SIGNOR, Sparser, iPTMnet; PMID 16138080]
Plekhf2 (Pleckstrin homology domain-containing family F member 2) activates [this gene product] [SIGNOR; PMID 22816767]
Signalling regulators without a cited paper, each acts on [this gene product]: Atm [SPIKE]
Ar (Androgen receptor) regulates transcription of [this gene product] [HTRIdb; PMID 20610535]
Foxp3 (Forkhead box protein P3) regulates transcription of [this gene product] [HTRIdb; PMID 20554955]
Tp73 (Tumor protein p73) regulates transcription of [this gene product] [HTRIdb; PMID 21245298]
Phosphorylation at Thr1392 by Mapk14 [HPRD, KEA, PhosphoSite, RLIMS-P, SIGNOR, Sparser; PMID 16138080]
Binding partners, no direction known: [this gene product] [BioGRID, HINT, HPRD, Lit-BM-17; PMID 11741531, 21556036, 10024533]; Rab22a [HPRD, Lit-BM-17, SPIKE; PMID 11870209, 17145710]; Rab5b [HPRD, Lit-BM-17, Wang; PMID 10491193, 12493736]; Tom1 [HPRD, SPIKE; PMID 14613930, 17145710]; Zfyve16 [HPRD, SPIKE; PMID 14613930]

Target: Eea1
Identifier: Q8BL66
Protein name: Early endosome antigen 1